Oxidative phosphorylation in Candidatus Acidiferrum panamense

Class: Energy metabolism. Proteins placed by automatic annotation (unreviewed entries).

Member: cytochrome-c oxidase (EC 7.1.1.9). Genes: ctaD (HRJ53_16950, A0A7V8SYG1)
  4 Fe(II)-[cytochrome c] + O2 + 8 H(+)(in) = 4 Fe(III)-[cytochrome c] + 2 H2O + 4 H(+)(out) [RHEA:11436]
